A KEGG organism pathway
Organism: Blastococcus sp. PRF04-17 (Prokaryotes > Bacteria > Actinomycetota > Blastococcus)
Projected from a reference pathway through KEGG orthologs, so not all of it need apply to this organism.

Reactions:
* 6-Sulfo-beta-D-quinovose <=> 6-Deoxy-6-sulfo-D-fructose (R10765, EC 5.3.1.31). Catalysed by sulfoquinovose isomerase: MVA48_17480.
* (2R)-3-Sulfolactate <=> 3-Sulfopyruvate. (2R)-3-Sulfolactate + NAD+ <=> 3-Sulfopyruvate + NADH + H+ (R07136, EC 1.1.1.37). Catalysed by malate dehydrogenase: mdh (MVA48_19580).

This pathway is Sulfoquinovose metabolism - Blastococcus sp. PRF04-17.
KEGG pathway blap00566
